Organism: Mus musculus (translated from human by orthology)

Regulation collected from pathway and interaction resources:
- Klf4 (Krueppel-like factor 4) induces transcription of [this gene product] [ExTRI, GEREDB, NTNU.Curated; PMID 10802067, 14647409]
- Elf3 (ETS-related transcription factor Elf-3) represses transcription of [this gene product] [ExTRI, SIGNOR, TRRUST, DoRothEA confidence D; PMID 10773884]
- Klf6 induces transcription of [this gene product] [ExTRI, NTNU.Curated; PMID 10802067]
- Binding partners, no direction known: Krt13 [HuRI, IntAct; PMID 31515488, 32296183]; Krt15 [HuRI, IntAct; PMID 25416956, 32296183]; Krt31 [HuRI, IntAct; PMID 25416956, 31515488, 32296183]; Krt33a [HuRI, IntAct; PMID 25416956, 31515488, 32296183]; Krt33b [HuRI, IntAct; PMID 25416956, 31515488, 32296183]; Krt34 [HuRI, IntAct; PMID 25416956, 31515488, 32296183]; Krt40 [HuRI, IntAct; PMID 25416956, 31515488, 32296183]; Trim54 [HuRI, IntAct; PMID 31391242, 32296183]

Target: Krt4
Identifier: P07744
Protein name: Keratin, type II cytoskeletal 4